A KEGG organism pathway
Organism: Pseudomonas psychrophila (Prokaryotes > Bacteria > other Gammaproteobacteria > Pseudomonas)
Projected from a reference pathway through KEGG orthologs, so not all of it need apply to this organism.

Reaction sequence 1
Step 1: L-Glutamate => L-Glutamyl-tRNA(Glu). tRNA(Glu) + L-Glutamate + ATP <=> L-Glutamyl-tRNA(Glu) + Diphosphate + AMP (R05578, EC 6.1.1.17). Catalysed by glutamyl-tRNA synthetase: G5J76_11990.
Step 2: L-Glutamyl-tRNA(Glu) => (S)-4-Amino-5-oxopentanoate. L-Glutamyl-tRNA(Glu) + NADPH + H+ <=> (S)-4-Amino-5-oxopentanoate + tRNA(Glu) + NADP+ (R04109, EC 1.2.1.70). Catalysed by glutamyl-tRNA reductase: G5J76_22910.
Step 3: (S)-4-Amino-5-oxopentanoate => 5-Aminolevulinate. 5-Aminolevulinate <=> (S)-4-Amino-5-oxopentanoate (R02272, EC 5.4.3.8). Catalysed by glutamate-1-semialdehyde 2,1-aminomutase: hemL (G5J76_06000).
Step 4: 5-Aminolevulinate => Porphobilinogen. 2 5-Aminolevulinate <=> Porphobilinogen + 2 H2O (R00036, EC 4.2.1.24). Catalysed by porphobilinogen synthase: hemB (G5J76_15685).
Step 5: Porphobilinogen => Hydroxymethylbilane. 4 Porphobilinogen + H2O <=> Hydroxymethylbilane + 4 Ammonia (R00084, EC 2.5.1.61). Catalysed by hydroxymethylbilane synthase: hemC (G5J76_02280).
Step 6: Hydroxymethylbilane => Uroporphyrinogen III. Hydroxymethylbilane <=> Uroporphyrinogen III + H2O (R03165, EC 4.2.1.75). Catalysed by uroporphyrinogen-III synthase: G5J76_02275.
Step 7: Uroporphyrinogen III => Coproporphyrinogen III. Uroporphyrinogen III <=> Coproporphyrinogen III + 4 CO2 (R03197, EC 4.1.1.37). Catalysed by uroporphyrinogen decarboxylase: hemE (G5J76_01290).
Step 8: Coproporphyrinogen III => Protoporphyrinogen IX. Coproporphyrinogen III + Oxygen <=> Protoporphyrinogen IX + 2 CO2 + 2 H2O (R03220, EC 1.3.3.3). Catalysed by coproporphyrinogen III oxidase: hemF (G5J76_03075). Alternatively: Coproporphyrinogen III + 2 S-Adenosyl-L-methionine <=> Protoporphyrinogen IX + 2 CO2 + 2 L-Methionine + 2 5'-Deoxyadenosine (R06895, EC 1.3.98.3). Catalysed by oxygen-independent coproporphyrinogen III oxidase: hemN (G5J76_11765).
Step 9: Protoporphyrinogen IX => Protoporphyrin. Protoporphyrinogen IX + 3 Acceptor <=> Protoporphyrin + 3 Reduced acceptor (R12605, EC 1.3.99.-). Catalysed by protoporphyrinogen IX oxidase: hemJ (G5J76_05330).
Step 10: Protoporphyrin => Heme. Protoporphyrin + Fe2+ <=> Heme + 2 H+ (R00310, EC 4.98.1.1). Catalysed by protoporphyrin/coproporphyrin ferrochelatase: hemH (G5J76_22820).

Reaction sequence 2
Step 1: Cob(II)yrinate a,c diamide => Adenosyl cobyrinate a,c diamide. 2 ATP + 2 Cob(II)yrinate a,c diamide + [Reduced NADPH---hemoprotein reductase] <=> 2 Triphosphate + 2 Adenosyl cobyrinate a,c diamide + [Oxidized NADPH---hemoprotein reductase] (R12184, EC 2.5.1.17). Catalysed by cob(I)alamin adenosyltransferase: G5J76_20375; cob(I)alamin adenosyltransferase: cobO (G5J76_08700).
Step 2: Adenosyl cobyrinate a,c diamide => Adenosyl cobyrinate hexaamide. Adenosyl cobyrinate a,c diamide + 4 L-Glutamine + 4 ATP + 4 H2O <=> Adenosyl cobyrinate hexaamide + 4 L-Glutamate + 4 Orthophosphate + 4 ADP (R05225, EC 6.3.5.10). Catalysed by adenosylcobyric acid synthase: G5J76_08725.
Step 3: Adenosyl cobyrinate hexaamide => Adenosyl cobinamide. ATP + Adenosyl cobyrinate hexaamide + (R)-1-Aminopropan-2-ol <=> ADP + Orthophosphate + Adenosyl cobinamide (R07302, EC 6.3.1.10). Catalysed by cobalamin biosynthesis protein CobC: G5J76_08720; adenosylcobinamide-phosphate synthase: G5J76_08715.
Step 4: Adenosyl cobinamide => Adenosyl cobinamide phosphate. Adenosyl cobinamide + ATP <=> Adenosyl cobinamide phosphate + ADP (R05221, EC 2.7.1.156). Catalysed by adenosylcobinamide kinase / adenosylcobinamide-phosphate guanylyltransferase: cobU (G5J76_08730). Alternatively: Adenosyl cobinamide + GTP <=> Adenosyl cobinamide phosphate + GDP (R06558, EC 2.7.1.156). Catalysed by adenosylcobinamide kinase / adenosylcobinamide-phosphate guanylyltransferase: cobU.
- Alternative to steps 3-4: Adenosyl cobyrinate hexaamide => Adenosyl cobinamide phosphate. Adenosyl cobyrinate hexaamide + D-1-Aminopropan-2-ol O-phosphate + ATP <=> Adenosyl cobinamide phosphate + ADP + Orthophosphate (R06529, EC 6.3.1.10). Catalysed by cobalamin biosynthesis protein CobC: G5J76_08720; adenosylcobinamide-phosphate synthase: G5J76_08715.
Step 5: Adenosyl cobinamide phosphate => Adenosine-GDP-cobinamide. Adenosyl cobinamide phosphate + GTP <=> Adenosine-GDP-cobinamide + Diphosphate (R05222, EC 2.7.7.62). Catalysed by adenosylcobinamide kinase / adenosylcobinamide-phosphate guanylyltransferase: cobU.
Step 6: New starting compound: Dimethylbenzimidazole => N1-(5-Phospho-alpha-D-ribosyl)-5,6-dimethylbenzimidazole. Nicotinate D-ribonucleotide + Dimethylbenzimidazole <=> Nicotinate + N1-(5-Phospho-alpha-D-ribosyl)-5,6-dimethylbenzimidazole + H+ (R04148, EC 2.4.2.21). Catalysed by nicotinate-nucleotide--dimethylbenzimidazole phosphoribosyltransferase: cobT (G5J76_08735).
Step 7: N1-(5-Phospho-alpha-D-ribosyl)-5,6-dimethylbenzimidazole => alpha-Ribazole. N1-(5-Phospho-alpha-D-ribosyl)-5,6-dimethylbenzimidazole + H2O <=> alpha-Ribazole + Orthophosphate (R04594, EC 3.1.3.73). Catalysed by alpha-ribazole phosphatase: G5J76_08740.
Step 8: Adenosine-GDP-cobinamide + alpha-Ribazole => Cobamide coenzyme. Cobamide coenzyme + GMP <=> Adenosine-GDP-cobinamide + alpha-Ribazole (R05223, EC 2.7.8.26). Catalysed by adenosylcobinamide-GDP ribazoletransferase: G5J76_08745.

Reaction sequence 3
Step 1: L-Glutamyl-tRNA(Glu) => (S)-4-Amino-5-oxopentanoate. Reaction R04109 (G5J76_22910), as in step 2 of reaction sequence 1.
Step 2: (S)-4-Amino-5-oxopentanoate => 5-Aminolevulinate. Reaction R02272 (hemL), as in step 3 of reaction sequence 1.
Step 3: 5-Aminolevulinate => Porphobilinogen. Reaction R00036 (hemB), as in step 4 of reaction sequence 1.
Step 4: Porphobilinogen => Hydroxymethylbilane. Reaction R00084 (hemC), as in step 5 of reaction sequence 1.
Step 5: Hydroxymethylbilane => Uroporphyrinogen III. Reaction R03165 (G5J76_02275), as in step 6 of reaction sequence 1.
Step 6: Uroporphyrinogen III => Precorrin 2. 2 S-Adenosyl-L-methionine + Uroporphyrinogen III <=> 2 S-Adenosyl-L-homocysteine + Precorrin 2 (R03194, EC 2.1.1.107). Catalysed by uroporphyrin-III C-methyltransferase / precorrin-2 dehydrogenase / sirohydrochlorin ferrochelatase: cobA (G5J76_11430); uroporphyrin-III C-methyltransferase: cobA (G5J76_23800); uroporphyrin-III C-methyltransferase: G5J76_02270.
Step 7: Precorrin 2 => Sirohydrochlorin. Precorrin 2 + NAD+ <=> Sirohydrochlorin + NADH + H+ (R03947, EC 1.3.1.76). Catalysed by uroporphyrin-III C-methyltransferase / precorrin-2 dehydrogenase / sirohydrochlorin ferrochelatase: cobA.
Step 8: Sirohydrochlorin => Siroheme. Siroheme + 2 H+ <=> Fe2+ + Sirohydrochlorin (R02864, EC 4.99.1.4). Catalysed by uroporphyrin-III C-methyltransferase / precorrin-2 dehydrogenase / sirohydrochlorin ferrochelatase: cobA.

Reaction sequence 4 (genes listed for only part of it)
Step 1: Uroporphyrinogen III => Precorrin 2. Reaction R03194 (cobA, G5J76_02270), as in step 6 of reaction sequence 3.
Step 2: Precorrin 2 => Sirohydrochlorin. Reaction R03947 (cobA), as in step 7 of reaction sequence 3.
Step 3: Sirohydrochlorin => Cobalt-sirohydrochlorin. Reaction R05807. No gene is listed for this step.
Step 4: Cobalt-sirohydrochlorin => Cobalt-factor III. Cobalt-sirohydrochlorin + S-Adenosyl-L-methionine <=> Cobalt-factor III + S-Adenosyl-L-homocysteine (R05808, EC 2.1.1.151). Catalysed by precorrin-2/cobalt-factor-2 C20-methyltransferase: G5J76_00380.
Step 5: Cobalt-factor III => Cobalt-precorrin 4. S-Adenosyl-L-methionine + Cobalt-factor III + Reduced acceptor <=> S-Adenosyl-L-homocysteine + Cobalt-precorrin 4 + Acceptor (R11580, EC 2.1.1.272). Catalysed by cobalt-precorrin 5A hydrolase / cobalt-factor III methyltransferase / precorrin-3B C17-methyltransferase: cobJ (G5J76_00375).
Step 6: Cobalt-precorrin 4 => Cobalt-precorrin 5A. Cobalt-precorrin 4 + S-Adenosyl-L-methionine <=> Cobalt-precorrin 5A + S-Adenosyl-L-homocysteine (R05810, EC 2.1.1.271). Catalysed by precorrin-4/cobalt-precorrin-4 C11-methyltransferase: cobM (G5J76_14060).
Step 7: Cobalt-precorrin 5A => Cobalt-precorrin 5B. Cobalt-precorrin 5A + H2O <=> Cobalt-precorrin 5B + Acetaldehyde (R07772, EC 3.7.1.12). Catalysed by cobalt-precorrin 5A hydrolase: G5J76_14065; cobalt-precorrin 5A hydrolase / cobalt-factor III methyltransferase / precorrin-3B C17-methyltransferase: cobJ.
Step 8: Cobalt-precorrin 5B => Cobalt-precorrin 6. Cobalt-precorrin 5B + S-Adenosyl-L-methionine <=> Cobalt-precorrin 6 + S-Adenosyl-L-homocysteine (R07773, EC 2.1.1.195). Catalysed by cobalt-precorrin-5B (C1)-methyltransferase: G5J76_00400.
Step 9: Cobalt-precorrin 6 => Cobalt-dihydro-precorrin 6. Cobalt-precorrin 6 + NADH + H+ <=> Cobalt-dihydro-precorrin 6 + NAD+ (R05812, EC 1.3.1.106). Catalysed by precorrin-6A/cobalt-precorrin-6A reductase: G5J76_00405.
Step 10: Cobalt-dihydro-precorrin 6 => Cobalt-precorrin 7. Cobalt-dihydro-precorrin 6 + S-Adenosyl-L-methionine <=> Cobalt-precorrin 7 + S-Adenosyl-L-homocysteine + CO2 (R07774, EC 2.1.1.196). Catalysed by precorrin-6B C5,15-methyltransferase / cobalt-precorrin-6B C5,C15-methyltransferase: G5J76_00395.
Step 11: Cobalt-precorrin 7 => Cobalt-precorrin 8. Cobalt-precorrin 7 + S-Adenosyl-L-methionine <=> Cobalt-precorrin 8 + S-Adenosyl-L-homocysteine (R07775, EC 2.1.1.289). Catalysed by precorrin-6B C5,15-methyltransferase / cobalt-precorrin-6B C5,C15-methyltransferase: G5J76_00395.
Step 12: Cobalt-precorrin 8 <=> Cobyrinate (R05814, EC 5.4.99.60). Catalysed by precorrin-8X/cobalt-precorrin-8 methylmutase: G5J76_00385.
Step 13: Cobyrinate => Cob(II)yrinate a,c diamide. Cobyrinate + 2 L-Glutamine + 2 ATP + 2 H2O <=> Cob(II)yrinate a,c diamide + 2 L-Glutamate + 2 ADP + 2 Orthophosphate (R05815, EC 6.3.5.11). Catalysed by cobyrinic acid a,c-diamide synthase: G5J76_08705.

Reaction sequence 5
Step 1: Uroporphyrinogen III => Precorrin 2. Reaction R03194 (cobA, G5J76_02270), as in step 6 of reaction sequence 3.
Step 2: Precorrin 2 => Precorrin 3A. S-Adenosyl-L-methionine + Precorrin 2 <=> S-Adenosyl-L-homocysteine + Precorrin 3A + H+ (R03948, EC 2.1.1.130). Catalysed by precorrin-2/cobalt-factor-2 C20-methyltransferase: G5J76_00380.
Step 3: Precorrin 3A => Precorrin 3B. Precorrin 3A + Oxygen + NADH + H+ <=> Precorrin 3B + NAD+ + H2O (R05217, EC 1.14.13.83). Catalysed by precorrin-3B synthase: cobG (G5J76_00390).
Step 4: Precorrin 3B => Precorrin 4. S-Adenosyl-L-methionine + Precorrin 3B <=> S-Adenosyl-L-homocysteine + Precorrin 4 (R05180, EC 2.1.1.131). Catalysed by cobalt-precorrin 5A hydrolase / cobalt-factor III methyltransferase / precorrin-3B C17-methyltransferase: cobJ.
Step 5: Precorrin 4 => Precorrin 5. S-Adenosyl-L-methionine + Precorrin 4 <=> S-Adenosyl-L-homocysteine + Precorrin 5 (R05181, EC 2.1.1.133). Catalysed by precorrin-4/cobalt-precorrin-4 C11-methyltransferase: cobM.
Step 6: Precorrin 5 => Precorrin 6X. Precorrin 6X + Acetate + S-Adenosyl-L-homocysteine <=> Precorrin 5 + S-Adenosyl-L-methionine + H2O (R05219, EC 2.1.1.152). Catalysed by precorrin-6A synthase: G5J76_14545.
Step 7: Precorrin 6X => Precorrin 6Y. Precorrin 6Y + NADP+ <=> Precorrin 6X + NADPH + H+ (R05150, EC 1.3.1.54). Catalysed by precorrin-6A/cobalt-precorrin-6A reductase: G5J76_00405.
Step 8: Precorrin 6Y => Precorrin 8X. 2 S-Adenosyl-L-methionine + Precorrin 6Y <=> 2 S-Adenosyl-L-homocysteine + Precorrin 8X + CO2 (R05149, EC 2.1.1.132). Catalysed by precorrin-6B C5,15-methyltransferase / cobalt-precorrin-6B C5,C15-methyltransferase: G5J76_00395.
Step 9: Precorrin 8X <=> Hydrogenobyrinate (R05177, EC 5.4.99.61). Catalysed by precorrin-8X/cobalt-precorrin-8 methylmutase: G5J76_00385.
Step 10: Hydrogenobyrinate => Hydrogenobyrinate a,c diamide. Hydrogenobyrinate + 2 L-Glutamine + 2 ATP + 2 H2O <=> Hydrogenobyrinate a,c diamide + 2 Orthophosphate + 2 L-Glutamate + 2 ADP (R05224, EC 6.3.5.9). Catalysed by cobyrinic acid a,c-diamide synthase: G5J76_08705.
Step 11: Hydrogenobyrinate a,c diamide => Cob(II)yrinate a,c diamide. Hydrogenobyrinate a,c diamide + Cobalt ion + ATP + H2O <=> Cob(II)yrinate a,c diamide + Orthophosphate + ADP + H+ (R05227, EC 6.6.1.2). Catalysed by cobaltochelatase CobN: cobN (G5J76_14565).

Further reactions
- Coproporphyrin III => Fe-coproporphyrin III. Fe-coproporphyrin III + 2 H+ <=> Coproporphyrin III + Fe2+ (R11329, EC 4.99.1.9). Catalysed by protoporphyrin/coproporphyrin ferrochelatase: hemH.
- Cob(I)yrinate a,c diamide => Adenosyl cobyrinate a,c diamide. Cob(I)yrinate a,c diamide + ATP <=> Adenosyl cobyrinate a,c diamide + Triphosphate (R05220, EC 2.5.1.17). Catalysed by cob(I)alamin adenosyltransferase: G5J76_20375; cob(I)alamin adenosyltransferase: cobO.
- Uroporphyrinogen I => Coproporphyrinogen I. Uroporphyrinogen I <=> Coproporphyrinogen I + 4 CO2 (R04972, EC 4.1.1.37). Catalysed by uroporphyrinogen decarboxylase: hemE.
- Protoporphyrin => Magnesium protoporphyrin. ATP + Protoporphyrin + Magnesium cation + H2O <=> ADP + Orthophosphate + Magnesium protoporphyrin + 2 H+ (R03877, EC 6.6.1.1). Catalysed by magnesium chelatase subunit I: G5J76_14570.
- Fe2+ => Fe3+. Oxygen + 4 Fe2+ + 4 H+ <=> 4 Fe3+ + 2 H2O (R00078, EC 1.16.3.1). Catalysed by bacterioferritin: bfr (G5J76_05615), bfr (G5J76_07835).
- Heme => Heme O. Heme + H2O + trans,trans-Farnesyl diphosphate <=> Heme O + Diphosphate (R07411, EC 2.5.1.141). Catalysed by heme o synthase: G5J76_03925, cyoE (G5J76_07145).
- Heme O => Heme A. Heme O + H2O + 2 Acceptor <=> Heme A + 2 Reduced acceptor (R07412, EC 1.17.99.9). Catalysed by heme a synthase: G5J76_03920.
- Heme => Biliverdin-IX-delta + Fe2+. Heme + 3 Reduced acceptor + 3 Oxygen <=> Biliverdin-IX-delta + CO + Fe2+ + 3 Acceptor + 3 H2O (R11816, EC 1.14.99.58). Catalysed by heme oxygenase (biliverdin-IX-beta and delta-forming): G5J76_21250; heme oxygenase (biliverdin-IX-beta and delta-forming): G5J76_08350.
- Heme => Biliverdin-IX-beta + Fe2+. Heme + 3 Reduced acceptor + 3 Oxygen <=> Biliverdin-IX-beta + CO + Fe2+ + 3 Acceptor + 3 H2O (R11817, EC 1.14.99.58). Catalysed by heme oxygenase (biliverdin-IX-beta and delta-forming): G5J76_21250; heme oxygenase (biliverdin-IX-beta and delta-forming): G5J76_08350.
- Cob(I)alamin => Cobamide coenzyme. ATP + Cob(I)alamin <=> Triphosphate + Cobamide coenzyme (R01492, EC 2.5.1.17). Catalysed by cob(I)alamin adenosyltransferase: G5J76_20375; cob(I)alamin adenosyltransferase: cobO.
- Cobinamide => Adenosyl cobinamide. ATP + Cobinamide <=> Triphosphate + Adenosyl cobinamide (R07268, EC 2.5.1.17). Catalysed by cob(I)alamin adenosyltransferase: G5J76_20375; cob(I)alamin adenosyltransferase: cobO.

Name of this pathway: Porphyrin metabolism - Pseudomonas psychrophila
KEGG pathway ppsh00860
Class: Metabolism > Metabolism of cofactors and vitamins

Modules complete in this genome
- Heme biosynthesis, plants and bacteria, glutamate => heme (M00121)
- Cobalamin biosynthesis, cobyrinate a,c-diamide => cobalamin (M00122)
- Siroheme biosynthesis, glutamyl-tRNA => siroheme (M00846)
